Organism: Escherichia coli Nissle 1917
Source: ECOL316435-WGSCyc 22.0 (computationally predicted pathway/genome database)

Steps:
1. H+ + L-aspartate => β-alanine + CO2 (EC 4.1.1.11)
   enzyme: Aspartate 1-decarboxylase, encoded by GNBM-3727
2. 5,10-methylenetetrahydrofolate + 3-methyl-2-oxobutanoate + H2O => 2-dehydropantoate + tetrahydrofolate (EC 2.1.2.11)
   enzyme: 3-methyl-2-oxobutanoate hydroxymethyltransferase, encoded by GNBM-3722
3. H+ + 2-dehydropantoate + NADPH => (R)-pantoate + NADP+ (EC 1.1.1.169)
   enzyme: 2-dehydropantoate 2-reductase, encoded by GNBM-1543
4. β-alanine + (R)-pantoate + ATP => H+ + (R)-pantothenate + diphosphate + AMP (EC 6.3.2.1)
   enzyme: Pantoate--beta-alanine ligase, encoded by GNBM-3723
5. (R)-pantothenate + ATP => H+ + D-4'-phosphopantothenate + ADP (EC 2.7.1.33)
   enzyme: Pantothenate kinase, encoded by GNBM-4847
6. D-4'-phosphopantothenate + L-cysteine + CTP => H+ + R-4'-phosphopantothenoyl-L-cysteine + diphosphate + CMP (EC 6.3.2.5)
   enzyme: Phosphopantothenoylcysteine decarboxylase, encoded by GNBM-2230
7. H+ + R-4'-phosphopantothenoyl-L-cysteine => 4'-phosphopantetheine + CO2 (EC 4.1.1.36)
   enzyme: Phosphopantothenoylcysteine decarboxylase, encoded by GNBM-2230
8. H+ + 4'-phosphopantetheine + ATP => dephospho-CoA + diphosphate (EC 2.7.7.3)
   enzyme: Phosphopantetheine adenylyltransferase, encoded by GNBM-2225
9. dephospho-CoA + ATP => H+ + coenzyme A + ADP (EC 2.7.1.24)
   enzyme: Dephospho-CoA kinase, encoded by GNBM-3758

Genes (8): GNBM-3727, GNBM-3722, GNBM-1543, GNBM-3723, GNBM-4847, GNBM-2230, GNBM-2225, GNBM-3758

Pathway name: pantothenate and coenzyme A biosynthesis I

Identifier: PANTOSYN-PWY
Pathway class: Coenzyme A Biosynthesis; Vitamins Biosynthesis
Sub-pathways: β-alanine biosynthesis III; phosphopantothenate biosynthesis I; coenzyme A biosynthesis
Evidence: computational
